AGORA2 Fusobacterium nucleatum subsp polymorphum ATCC 10953: Lysine metabolism
Organism: Fusobacterium nucleatum subsp polymorphum ATCC 10953
16 reactions and 10 genes.

1. 3-aminobutyryl-CoA ammonia-lyase, EC 4.3.1.14
   L-3-Aminobutyryl-CoA + H+ -> crotonoyl-CoA(4-) + Ammonium  (cytosol)

2. Lysine biosynthesis AAA pathway 2/AcetylCoA to Lysine
   N2-Acetyl-L-aminoadipyl-delta-phosphate + NADPH -> N2-Acetyl-L-aminoadipate semialdehyde + NADP+ + phosphate  (cytosol)
   Genes: WP_032836198.1 or FNP_RS03080

3. Acetyl-L,L-diaminopimelate aminotransferase, EC 2.6.1.-
   2-Oxoglutarate + N6-Acetyl-LL-2,6-diaminoheptanedioate <-> N Acetyl L 2 amino 6 oxopimelate + L-glutamate  (cytosol)
   Genes: 393480.8.1427.peg or 393480.8.376.peg

4. 5-aminopentanoate:2-oxoglutarate aminotransferase, EC 2.6.1.48
   5-Aminopentanoate + 2-Oxoglutarate <-> L-glutamate + 5-Oxopentanoate  (cytosol)

5. glutarate-semialdehyde:NAD+ oxidoreductase, EC 1.2.1.20
   H2O + NAD+ + 5-Oxopentanoate <-> Glutarate + 2 H+ + NADH  (cytosol)

6. glutaryl-CoA synthetase, EC 6.2.1.6
   ATP + CoA + Glutarate -> ADP + glutaryl-CoA(5-) + phosphate  (cytosol)

7. diaminopimelate decarboxylase, EC 4.1.1.20
   meso-2,6-Diaminoheptanedioate + H+ -> CO2 + L-lysine  (cytosol)
   Genes: 393480.8.610_22.peg

8. Lysine 2,3-aminomutase (EC 5.4.3.2)
   L-lysine <-> (3S)-3,6-Diaminohexanoate  (cytosol)
   Genes: FNP_RS05070 or kamA [WP_005897132.1]

9. (3S)-3,6-Diaminohexanoate 5,6-aminomutase, EC 5.4.3.3
   (3S)-3,6-Diaminohexanoate <-> (3S,5S)-3,5-Diaminocaproate  (cytosol)
   Genes: FNP_RS05090 or FNP_RS05085

10. L-3,5-diaminohexanoate dehydrogenase, EC 1.4.1.11
   (3S,5S)-3,5-Diaminocaproate + H2O + NAD+ <-> 3-keto-5-aminohexanoate + 2 H+ + NADH + Ammonium  (cytosol)

11. lysine decarboxylase, EC 4.1.1.18
   H+ + L-lysine -> 1,5-Diaminopentane + CO2  (cytosol)
   Genes: FNP_RS01385

12. Cadaverine aminotranferase
   1,5-Diaminopentane + 2-Oxoglutarate -> L-glutamate + H2O + H+ + Piperideine  (cytosol)

13. Piperideine dehydrogenase, EC 1.5.1
   2 H2O + NAD+ + Piperideine -> 5-Aminopentanoate + H+ + NADH  (cytosol)

14. dihydrodipicolinate synthase, EC 4.3.3.7
   L-Aspartate 4-semialdehyde + Pyruvate -> 2,3-Dihydrodipicolinate + 2 H2O + H+  (cytosol)

15. dihydrodipicolinate reductase (NADPH), EC 1.3.1.26
   2,3-Dihydrodipicolinate + H+ + NADPH -> NADP+ + 2,3,4,5-Tetrahydrodipicolinate  (cytosol)

16. 2,3,4,5-Tetrahydrodipicolinate conversion to L-2-Amino-6-oxopimelate (spontaneous)
   H2O + H+ + 2,3,4,5-Tetrahydrodipicolinate -> L-2-Amino-6-oxopimelate  (cytosol)